MapMan bin: Protein homeostasis > ubiquitin-proteasome system > 26S proteasome > 19S regulatory particle > ATPase components > regulatory component RPT2
Species: Glycine max
Database: MapMan bin assignment (PLAZA 5.0)
Identifier: 19.2.5.2.1.2
Parent bin: Protein homeostasis > ubiquitin-proteasome system > 26S proteasome > 19S regulatory particle > ATPase components

Genes assigned to this bin (4):
- LOC100798835 (26S proteasome regulatory subunit 4 homolog A)
- LOC100776168 (26S proteasome regulatory subunit 4 homolog A)
- LOC100783293 (26S proteasome regulatory subunit 4 homolog A)
- LOC100802442 (26S proteasome regulatory subunit 4 homolog A)
